Protein homeostasis > ubiquitin-proteasome system > 26S proteasome > 20S core particle > beta-type components > component beta type-7
Brassica oleracea, MapMan bin assignment (PLAZA 5.0)

Identifier: 19.2.5.1.2.7
Parent bin: Protein homeostasis > ubiquitin-proteasome system > 26S proteasome > 20S core particle > beta-type components

Genes assigned to this bin (3):
- BolC1t03490H
- BolC4t24085H
- BolC9t55317H
